Organism: Caballeronia terrestris. Proteins placed by automatic annotation (unreviewed entries).

Sub-pathway: 1-deoxy-D-xylulose 5-phosphate from D-glyceraldehyde 3-phosphate and pyruvate
Step 1 of 1: 1-deoxy-D-xylulose-5-phosphate synthase (EC 2.2.1.7). Genes: dxs (AWB67_03450, A0A158J871)
  D-glyceraldehyde 3-phosphate + pyruvate + H(+) = 1-deoxy-D-xylulose 5-phosphate + CO2 [RHEA:12605]

Pathway: 1-deoxy-D-xylulose 5-phosphate biosynthesis (metabolic intermediate biosynthesis) in Caballeronia terrestris.
